# Polyketide sugar unit biosynthesis - Sinorhizobium numidicum
KEGG pathway enu00523
Organism: Sinorhizobium numidicum (Prokaryotes > Bacteria > Alphaproteobacteria > Sinorhizobium)
Projected from a reference pathway through KEGG orthologs, so not all of it need apply to this organism.
Class: Metabolism > Metabolism of terpenoids and polyketides

[dTDP-L-Rha biosynthesis, Glc-1P => dTDP-L-Rha (module M00793, complete in this genome)]
(1) D-Glucose 1-phosphate => dTDP-glucose. dTTP + D-Glucose 1-phosphate <=> Diphosphate + dTDP-glucose (R02328, EC 2.7.7.24). Catalysed by glucose-1-phosphate thymidylyltransferase: rfbA (PYH37_000315), rfbA (PYH37_000468).
(2) dTDP-glucose => dTDP-4-oxo-6-deoxy-D-glucose. dTDP-glucose <=> dTDP-4-oxo-6-deoxy-D-glucose + H2O (R06513, EC 4.2.1.46). Catalysed by dTDP-glucose 4,6-dehydratase: rfbB (PYH37_000317), rfbB (PYH37_000466).
(3) dTDP-4-oxo-6-deoxy-D-glucose <=> dTDP-4-dehydro-beta-L-rhamnose (R06514, EC 5.1.3.13). Catalysed by dTDP-4-dehydrorhamnose 3,5-epimerase: rfbC (PYH37_004952), rfbC (PYH37_000316), rfbC (PYH37_000465).
(4) dTDP-4-dehydro-beta-L-rhamnose => dTDP-L-rhamnose. dTDP-L-rhamnose + NADP+ <=> dTDP-4-dehydro-beta-L-rhamnose + NADPH + H+ (R02777, EC 1.1.1.133). Catalysed by dTDP-4-dehydrorhamnose reductase: rfbD (PYH37_000318), rfbD (PYH37_000467).

[Further reactions]
* dTDP-6-deoxy-beta-L-talose <=> dTDP-L-rhamnose (R10279, EC 5.1.3.25). Catalysed by dTDP-L-rhamnose 4-epimerase: PYH37_002290, PYH37_001055.

[Modules complete in this genome]
* dTDP-L-Rha biosynthesis, Glc-1P => dTDP-L-Rha (M00793)
